One subsystem of EMBL GEMs Dissulfuribacter thermophilus S69, a genome-scale metabolic model of Dissulfuribacter thermophilus S69: 9 reactions and 10 genes.
The model file names no subsystems; reactions are grouped by the subsystem or pathway that their identifiers have in BiGG, VMH, KEGG or MetaCyc, so a group may be only a fragment of its pathway.

1. Futalosine synthase
   Chorismate + H+ + IMP + Phosphoenolpyruvate → CO2 + 2 Phosphate + Pyruvate + Futalosine  (cytosol)
   Genes: WP_067616383.1

2. Futalosine hydrolase, EC 3.2.2.26
   H2O + Futalosine → Hypoxanthine + De-hypoxanthine futalosine  (cytosol)

3. Dehypoxanthinylfutalosine cyclase
   2 S-Adenosyl-L-methionine + 2 Flavodoxin reduced + De-hypoxanthine futalosine → 2 5'-Deoxyadenosine + 2 Flavodoxin semi oxidized + 2 L-Methionine + Cyclic de-hypoxanthine futalosine  (cytosol)
   Genes: WP_067616378.1 or WP_067616380.1

4. 1,4-dihydroxy-6-naphthoate synthase
   Cyclic de-hypoxanthine futalosine → 1,4-Dihydroxy-2-naphthoate + D-Glyceraldehyde  (cytosol)
   Genes: WP_067620073.1

5. 5,10-methylenetetrahydrofolate reductase (FADH2), EC 1.7.99.5
   FADH2 + H+ + 5,10-Methylenetetrahydrofolate → 5-Methyltetrahydrofolate + FAD  (cytosol)
   Genes: WP_067616739.1 or WP_083186507.1

6. Phosphopantothenate-cysteine ligase, EC 6.3.2.5
   D-4'-Phosphopantothenate + CTP + L-Cysteine → N-((R)-4-Phosphopantothenoyl)-L-cysteine + CDP + H+ + Phosphate  (cytosol)
   Genes: WP_067620670.1

7. Oxygen Independent coproporphyrinogen-III oxidase
   2 S-Adenosyl-L-methionine + Coproporphyrinogen III + 2 NADPH + 2 Ferredoxin (oxidized form 4:2) → 2 CO2 + 2 5'-Deoxyadenosine + 2 H+ + 2 L-Methionine + 2 NADP+ + Protoporphyrinogen IX + 2 Ferredoxin (reduced form 4:2)  (cytosol)
   Genes: WP_067618043.1

8. 2C-methyl-D-erythritol 2,4 cyclodiphosphate dehydratase
   2-C-methyl-D-erythritol 2,4-cyclodiphosphate + H+ + Ferredoxin (reduced form 4:2) → 1-hydroxy-2-methyl-2-(E)-butenyl 4-diphosphate + H2O + Ferredoxin (oxidized form 4:2)  (cytosol)
   Genes: WP_067616170.1

9. Protoporphyrinogen oxidase (anaerobic, FAD)
   3 FAD + Protoporphyrinogen IX → 3 FADH2 + Protoporphyrin  (cytosol)
   Genes: WP_067617984.1

Subsystem: Vitamins and Cofactor Biosynthesis